MapMan bin: Protein biosynthesis > ribosome biogenesis > large ribosomal subunit (LSU) > LSU proteome > component RPL13a
Species: Anthoceros agrestis
Database: MapMan bin assignment (PLAZA 5.0)
Identifier: 17.1.2.1.14
Parent bin: Protein biosynthesis > ribosome biogenesis > large ribosomal subunit (LSU) > LSU proteome

Genes assigned to this bin (1):
- AagrBONN_evm.TU.Sc2ySwM_368.1121
